Organism: Cucurbita maxima. Proteins placed by automatic annotation (unreviewed entries).

Sub-pathway: isopentenyl diphosphate from (R)-mevalonate
Step 1 of 3: mevalonate kinase (EC 2.7.1.36). Genes: LOC111465579 (A0A6J1HPS0), LOC111487302 (A0A6J1JQ50), LOC111493596 (A0A6J1K9Y6)
  (R)-mevalonate + ATP = (R)-5-phosphomevalonate + ADP + H(+) [RHEA:17065]

Not placed at a step:
Other members. Genes: LOC111466832 (A0A6J1HTW0), LOC111487734 (A0A6J1JUY5), LOC111489376 (A0A6J1JW18), LOC111498684 (A0A6J1KYD3)

Pathway: isopentenyl diphosphate biosynthesis via mevalonate pathway (isoprenoid biosynthesis) in Cucurbita maxima.
